Organism: Chromobacterium violaceum. Proteins placed by automatic annotation (unreviewed entries).

Sub-pathway: isopentenyl diphosphate from 1-deoxy-D-xylulose 5-phosphate
Step 1 of 6: 1-deoxy-D-xylulose-5-phosphate reductoisomerase (EC 1.1.1.267). Genes: dxr (CBW21_14285, A0A202B7V2)
  2-C-methyl-D-erythritol 4-phosphate + NADP(+) = 1-deoxy-D-xylulose 5-phosphate + NADPH + H(+) [RHEA:13717]
Step 2 of 6: 2-C-methyl-D-erythritol 4-phosphate cytidylyltransferase (EC 2.7.7.60). Genes: ispD (CBW21_05740, A0A202BCW2)
  2-C-methyl-D-erythritol 4-phosphate + CTP + H(+) = 4-CDP-2-C-methyl-D-erythritol + diphosphate [RHEA:13429]
Step 3 of 6: 4-(cytidine 5'-diphospho)-2-C-methyl-D-erythritol kinase (EC 2.7.1.148). Genes: ispE (CBW21_18110, A0A202B4P4)
  4-CDP-2-C-methyl-D-erythritol + ATP = 4-CDP-2-C-methyl-D-erythritol 2-phosphate + ADP + H(+) [RHEA:18437]
Step 4 of 6: 2-C-methyl-D-erythritol 2,4-cyclodiphosphate synthase (EC 4.6.1.12). Genes: ispF (CBW21_05735, A0A202BCV7)
  4-CDP-2-C-methyl-D-erythritol 2-phosphate = 2-C-methyl-D-erythritol 2,4-cyclic diphosphate + CMP [RHEA:23864]
Step 5 of 6: (E)-4-hydroxy-3-methylbut-2-enyl-diphosphate synthase (flavodoxin) (EC 1.17.7.3). Genes: ispG (CBW21_08145, A0A202BCT9)
  (2E)-4-hydroxy-3-methylbut-2-enyl diphosphate + oxidized [flavodoxin] + H2O + 2 H(+) = 2-C-methyl-D-erythritol 2,4-cyclic diphosphate + reduced [flavodoxin] [RHEA:43604]
Step 6 of 6: 4-hydroxy-3-methylbut-2-enyl diphosphate reductase (EC 1.17.7.4). Genes: ispH (CBW21_07980, A0A1R0MWC7)
  dimethylallyl diphosphate + 2 oxidized [2Fe-2S]-[ferredoxin] + H2O = (2E)-4-hydroxy-3-methylbut-2-enyl diphosphate + 2 reduced [2Fe-2S]-[ferredoxin] + 2 H(+) [RHEA:24825]
  isopentenyl diphosphate + 2 oxidized [2Fe-2S]-[ferredoxin] + H2O = (2E)-4-hydroxy-3-methylbut-2-enyl diphosphate + 2 reduced [2Fe-2S]-[ferredoxin] + 2 H(+) [RHEA:24488]

Pathway: isopentenyl diphosphate biosynthesis via DXP pathway (isoprenoid biosynthesis) in Chromobacterium violaceum.
